Lipid IV(A) biosynthesis in Geothermobacter hydrogeniphilus

Class: Glycolipid biosynthesis. Proteins placed by automatic annotation (unreviewed entries).

Sub-pathway: lipid IV(A) from (3R)-3-hydroxytetradecanoyl-[acyl-carrier-protein] and UDP-N-acetyl-alpha-D-glucosamine
Step 1 of 6: acyl-[acyl-carrier-protein]--UDP-N-acetylglucosamine O-acyltransferase (EC 2.3.1.129). Genes: lpxA (B5V00_10795, A0A1X0Y1U4)
  a (3R)-hydroxyacyl-[ACP] + UDP-N-acetyl-alpha-D-glucosamine = a UDP-3-O-[(3R)-3-hydroxyacyl]-N-acetyl-alpha-D-glucosamine + holo-[ACP] [RHEA:67812]
Step 2 of 6: UDP-3-O-acyl-N-acetylglucosamine deacetylase (EC 3.5.1.108). Genes: lpxC (B5V00_07590, A0A1X0Y5E9)
  a UDP-3-O-[(3R)-3-hydroxyacyl]-N-acetyl-alpha-D-glucosamine + H2O = a UDP-3-O-[(3R)-3-hydroxyacyl]-alpha-D-glucosamine + acetate [RHEA:67816]
Step 6 of 6: tetraacyldisaccharide 4'-kinase (EC 2.7.1.130). Genes: lpxK (B5V00_10770, A0A1X0Y1S6)
  a lipid A disaccharide + ATP = a lipid IVA + ADP + H(+) [RHEA:67840]
